Pyridoxine 5'-phosphate biosynthesis in Streptomyces griseorubiginosus

Class: Cofactor biosynthesis. Proteins placed by automatic annotation (unreviewed entries).

Sub-pathway: pyridoxine 5'-phosphate from D-erythrose 4-phosphate
Step 3 of 5: phosphoserine transaminase (EC 2.6.1.52). Genes: serC (AQJ54_36410, A0A101RS16)
  O-phospho-L-serine + 2-oxoglutarate = 3-phosphooxypyruvate + L-glutamate [RHEA:14329]
  4-(phosphooxy)-L-threonine + 2-oxoglutarate = (R)-3-hydroxy-2-oxo-4-phosphooxybutanoate + L-glutamate [RHEA:16573]
